Organism: Durio zibethinus
Source: MapMan bin assignment (PLAZA 5.0)

Genes assigned to this bin (7):
Duzib068G0676, Duzib084G0817, Duzib147G0458, Duzib168G0570, Duzib187G0138, Duzib205G0157, Duzib205G0161

MapMan bin: Cell wall organisation > lignin > monolignol biosynthesis > Cyt-P450 hydroxylase scaffold protein (MSBP)
Identifier: 21.6.1.9
Parent bin: Cell wall organisation > lignin > monolignol biosynthesis
